A KEGG organism pathway
Organism: Prunus persica (peach) (Eukaryotes > Plants > Eudicots > Rose family)
Derived from the reference map by orthology, which does not show that the pathway is active here.

Reaction sequence 1
Step 1: Sulfate <=> Adenylyl sulfate. ATP + Sulfate <=> Diphosphate + Adenylyl sulfate (R00529, EC 2.7.7.4). Catalysed by 3'-phosphoadenosine 5'-phosphosulfate synthase: 18791765, 18791800.
Step 2: Adenylyl sulfate => Sulfite. AMP + Sulfite + Glutathione disulfide <=> Adenylyl sulfate + 2 Glutathione (R05717, EC 1.8.4.9). Catalysed by adenylyl-sulfate reductase (glutathione): 18778340, 18779258.
Step 3: Sulfite <=> Hydrogen sulfide. Hydrogen sulfide + 6 Oxidized ferredoxin + 3 H2O <=> Sulfite + 6 Reduced ferredoxin + 6 H+ (R00859, EC 1.8.7.1). Catalysed by sulfite reductase (ferredoxin): 18780066.

Reaction sequence 2
Step 1: L-Serine => O-Acetyl-L-serine. L-Serine + Acetyl-CoA <=> O-Acetyl-L-serine + CoA (R00586, EC 2.3.1.30). Catalysed by serine O-acetyltransferase: 18779168, 18771390, 18770200, 18779098.
Step 2: O-Acetyl-L-serine + Hydrogen sulfide => L-Cysteine. O-Acetyl-L-serine + Hydrogen sulfide <=> L-Cysteine + Acetate (R00897, EC 2.5.1.47). Catalysed by cysteine synthase: 18772639, 18779047, 18774068, 18791698, 18793879; L-3-cyanoalanine synthase/ cysteine synthase: 18786519.

Further reactions
  Adenylyl sulfate => 3'-Phosphoadenylyl sulfate. ATP + Adenylyl sulfate <=> ADP + 3'-Phosphoadenylyl sulfate (R00509, EC 2.7.1.25). Catalysed by adenylylsulfate kinase: 18767164, 18769836, 18775126; 3'-phosphoadenosine 5'-phosphosulfate synthase: 18791765, 18791800.
  Sulfate <=> Adenylyl sulfate. ADP + Sulfate <=> Orthophosphate + Adenylyl sulfate (R00530, EC 2.7.7.5). Catalysed by sulfate adenylyltransferase (ADP) / adenylylsulfatase: 18778076.
  Adenylyl sulfate => Sulfate. Adenylyl sulfate + H2O <=> AMP + Sulfate (R00531, EC 3.6.2.1). Catalysed by sulfate adenylyltransferase (ADP) / adenylylsulfatase: 18778076.
  3'-Phosphoadenylyl sulfate => Adenylyl sulfate. 3'-Phosphoadenylyl sulfate + H2O <=> Adenylyl sulfate + Orthophosphate (R00508, EC 3.1.3.7). Catalysed by 3'(2'), 5'-bisphosphate nucleotidase: 18778266, 18778480, 18779129; 3'(2'), 5'-bisphosphate nucleotidase / inositol polyphosphate 1-phosphatase: 18779780.
  Sulfite => Sulfate. Sulfite + Oxygen + H2O <=> Sulfate + Hydrogen peroxide (R00533, EC 1.8.3.1). Catalysed by sulfite oxidase: 18781756, 109946526.
  O-Succinyl-L-homoserine + Hydrogen sulfide => Succinate + L-Homocysteine. O-Succinyl-L-homoserine + Hydrogen sulfide <=> L-Homocysteine + Succinate (R01288, EC 2.5.1.48). Catalysed by cystathionine gamma-synthase: 18782333.
  S-Sulfanylglutathione => Sulfite. S-Sulfanylglutathione + Oxygen + H2O <=> Glutathione + Sulfite (R08678, EC 1.13.11.18). Catalysed by sulfur dioxygenase: 18782019.
  Methanethiol => Hydrogen sulfide. Methanethiol + Oxygen + H2O <=> Hydrogen sulfide + Formaldehyde + Hydrogen peroxide (R01851, EC 1.8.3.4). Catalysed by methanethiol oxidase: 18787828.
  Thiosulfate => Sulfite. Thiosulfate + Cyanide ion <=> Sulfite + Thiocyanate (R01931, EC 2.8.1.1). Catalysed by thiosulfate/3-mercaptopyruvate sulfurtransferase: 18780967.

This pathway is Sulfur metabolism - Prunus persica (peach).
KEGG pathway pper00920
Class: Metabolism > Energy metabolism

Sulfur is an essential element for life and the metabolism of organic sulfur compounds plays an important role in the global sulfur cycle. Sulfur occurs in various oxidation states ranging from +6 in sulfate to -2 in sulfide (H2S). Sulfate reduction can occur in both an energy consuming assimilatory pathway and an energy producing dissimilatory pathway. The assimilatory pathway, which is found in a wide range of organisms, produces reduced sulfur compounds for the biosynthesis of S-containing amino acids and does not lead to direct excretion of sulfide. In the dissimilatory pathway, which is restricted to obligatory anaerobic bacterial and archaeal lineages, sulfate (or sulfur) is the terminal electron acceptor of the respiratory chain producing large quantities of inorganic sulfide. Both pathways start from the activation of sulfate by reaction with ATP to form adenylyl sulfate (APS). In the assimilatory pathway APS is converted to 3'-phosphoadenylyl sulfate (PAPS) and then reduced to sulfite, and sulfite is further reduced to sulfide by the assimilatory sulfite reductase. In the dissimilatory pathway APS is directly reduced to sulfite, and sulfite is further reduced to sulfide by the dissimilatory sulfite reductase. The capacity for oxidation of sulfur is quite widespread among bacteria and archaea, comprising phototrophs and chemolithoautotrophs. The SOX (sulfur-oxidation) system is a well-known sulfur oxidation pathway and is found in both photosynthetic and non-photosynthetic sulfur-oxidizing bacteria. Green sulfur bacteria and purple sulfur bacteria carry out anoxygenic photosynthesis with reduced sulfur compounds such as sulfide and elemental sulfur, as well as thiosulfate (in some species with the SOX system), as the electron donor for photoautotrophic growth. In some chemolithoautotrophic sulfur oxidizers (such as Thiobacillus denitrificans), it has been suggested that dissimilatory sulfur reduction enzymes operate in the reverse direction, forming a sulfur oxidation pathway from sulfite to APS and then to sulfate.

Modules complete in this genome
  Cysteine biosynthesis, serine => cysteine (M00021)
  Assimilatory sulfate reduction, plants, sulfate => H2S (M00987)
